Methionine Metabolism in Photobacterium jeanii R 40508
Subsystem of EMBL GEMs Photobacterium jeanii R 40508, a genome-scale metabolic model of Photobacterium jeanii R 40508. It holds 15 reactions and 16 genes.
The model file names no subsystems; reactions are grouped by the subsystem or pathway that their identifiers have in BiGG, VMH, KEGG or MetaCyc, so a group may be only a fragment of its pathway.

1. Adenosylhomocysteinase, EC 3.3.1.1
   S-Adenosyl-L-homocysteine + H2O ⇌ Adenosine + L-Homocysteine  (cytosol)
   Genes: WP_068330367.1

2. Methionine synthase, EC 2.1.1.13
   5-Methyltetrahydrofolate + L-Homocysteine → H+ + L-Methionine + 5,6,7,8-Tetrahydrofolate  (cytosol)
   Genes: WP_068332383.1 or WP_084406560.1

3. Methionine adenosyltransferase, EC 2.5.1.6
   ATP + H2O + L-Methionine → S-Adenosyl-L-methionine + Phosphate + Diphosphate  (cytosol)
   Genes: WP_068325806.1

4. Methionine oxidation (spontaneous)
   Hydrogen peroxide + L-Methionine → H2O + L-Methionine Sulfoxide  (cytosol)
   Genes: none (spontaneous)

5. L-methionine-S-oxide reductase, EC 1.8.4.14
   L-Methionine Sulfoxide + Reduced thioredoxin → H2O + L-Methionine + Oxidized thioredoxin  (cytosol)
   Genes: WP_068336091.1 or (WP_068326630.1 and WP_068330412.1) or (WP_068326630.1 and WP_068332916.1)

6. Methionine oxidation 2 (spontaneous)
   Hydrogen peroxide + L-Methionine → H2O + L-methionine-R-sulfoxide  (cytosol)
   Genes: none (spontaneous)

7. L-methionine-R-sulfoxide reductase, EC 1.8.4.14
   L-methionine-R-sulfoxide + Reduced thioredoxin → H2O + L-Methionine + Oxidized thioredoxin  (cytosol)
   Genes: WP_068336091.1 or (WP_068330412.1 and WP_068332588.1) or (WP_068332588.1 and WP_068332916.1)

8. METS, EC 2.1.1.13
   5-Methyltetrahydrofolate + L-Homocysteine → L-Methionine + 5,6,7,8-Tetrahydrofolate  (cytosol)
   Genes: WP_068332383.1 or WP_084406560.1

9. S-adenosylhomocysteine nucleosidase, EC 3.2.2.9
   S-Adenosyl-L-homocysteine + H2O → Adenine + S-Ribosyl-L-homocysteine  (cytosol)
   Genes: WP_068330956.1 or WP_068331117.1

10. S-ribosylhomocysteine cleavage enzyme, EC 4.4.1.21
   S-Ribosyl-L-homocysteine → 4,5-dihydroxy-2,3-pentanedione + L-Homocysteine  (cytosol)
   Genes: WP_068330322.1

11. 4,5-dihydroxy-2,3-pentanedione cyclization (spontaneous)
   4,5-dihydroxy-2,3-pentanedione → (2R,4S)-2-methyl-2,4-dihydroxydihydrofuran-3-one  (cytosol)
   Genes: none (spontaneous)

12. (2R,4S)-2-methyl-2,3,3,4-tetrahydroxytetrahydrofuran synthesis (spontaneous)
   H2O + (2R,4S)-2-methyl-2,4-dihydroxydihydrofuran-3-one → (2R,4S)-2-methyl-2,3,3,4-tetrahydroxytetrahydrofuran  (cytosol)
   Genes: none (spontaneous)

13. Homoserine O-succinyltransferase, EC 2.3.1.46
   L-Homoserine + Succinyl-CoA → CoA + O-Succinyl-L-homoserine  (cytosol)
   Genes: WP_068330764.1

14. O-succinylhomoserine lyase (L-cysteine), EC 2.5.1.48
   L-Cysteine + O-Succinyl-L-homoserine → L-Cystathionine + H+ + Succinate  (cytosol)
   Genes: WP_068330549.1

15. Cystathionine b-lyase, EC 4.4.1.8
   L-Cystathionine + H2O → L-Homocysteine + Ammonium + Pyruvate  (cytosol)
   Genes: WP_068329115.1 or WP_068335223.1

Genes: WP_068330367.1, WP_068330956.1, WP_068331117.1, WP_068329115.1, WP_068335223.1, WP_068330764.1, WP_068325806.1, WP_068332383.1, WP_084406560.1, WP_068336091.1, WP_068326630.1, WP_068330412.1, WP_068332916.1, WP_068332588.1, WP_068330322.1, WP_068330549.1